Other Amino Acid Metabolism in Actinoalloteichus hoggarensis DSM 45943
Subsystem of EMBL GEMs Actinoalloteichus hoggarensis DSM 45943, a genome-scale metabolic model of Actinoalloteichus hoggarensis DSM 45943. It holds 3 reactions and 2 genes.
The model file names no subsystems; reactions are grouped by the subsystem or pathway that their identifiers have in BiGG, VMH, KEGG or MetaCyc, so a group may be only a fragment of its pathway.

1. Choline dehydrogenase (CHOLD), EC 1.1.1.1
   Choline + NAD+ => Betaine aldehyde + H+ + NADH  (cytosol)
   Genes: WP_093940304.1

2. D amino acid oxidase (DALAOX), EC 1.4.3.3
   D-Alanine + H2O + O2 => Hydrogen peroxide + Ammonium + Pyruvate  (cytosol)
   Genes: WP_093941927.1

3. NH4OH dissociation (NH4OHDs)
   H+ + Ammonium hydroxide <=> H2O + Ammonium  (cytosol)